Reactions with no subsystem in Mycobacterium interjectum type strain ATCC 51457
Subsystem of EMBL GEMs Mycobacterium interjectum type strain ATCC 51457, a genome-scale metabolic model of Mycobacterium interjectum type strain ATCC 51457. It holds 23 reactions and 14 genes.

- Acetaldehyde + H+ + NADPH → Ethanol + NADP+ in the cytosol. Alcohol dehydrogenase (ethanol, NADP) (EC 1.1.1.71), encoded by WP_066911896.1.
- H2 + 2 Ferredoxin (oxidized) 2[4Fe-4S] ⇌ 2 H+ + 2 Ferredoxin (reduced) 2[4Fe-4S] in the cytosol. ECHH 0, no gene assigned.
- (S)-3-Hydroxydodecanoyl-CoA ⇌ H2O + Trans Dodec 2 enoyl CoA in the cytosol. 3 hydroxyacyl CoA dehydratase  3 hydroxydodecanoyl CoA, encoded by WP_066915667.1 or WP_066916326.1.
- Glutaredoxin (oxidized) + 2 Reduced glutathione → Glutaredoxin (reduced) + Oxidized glutathione in the cytosol. Glutaredoxin reductase (EC 1.8.4.2), encoded by WP_066908382.1.
- Acetoacetyl-CoA + H+ + NADH ⇌ NAD+ + S 3 Hydroxybutyryl CoA in the cytosol. 3 hydroxyacyl CoA dehydrogenase  acetoacetyl CoA, encoded by WP_066908294.1.
- S 3 Hydroxybutyryl CoA ⇌ Crotonoyl-CoA + H2O in the cytosol. 3 hydroxyacyl CoA dehydratase  3 hydroxybutanoyl CoA, encoded by WP_066915667.1 or WP_066916326.1.
- (S)-2-Acetolactate + H+ + NADPH → (R)-2,3-Dihydroxy-3-methylbutanoate + NADP+ in the cytosol. Acetohydroxy acid isomeroreductase (EC 1.1.1.86), encoded by WP_084453969.1.
- 3-Oxohexanoyl-CoA + CoA → Acetyl-CoA + Butanoyl-CoA in the cytosol. 3-ketoacyl-CoA thiolase (EC 2.3.1.9), encoded by WP_066908282.1 or WP_066914954.1 or WP_066917439.1.
- Acetoacetyl-CoA + Acetyl-CoA + H2O → CoA + H+ + Hydroxymethylglutaryl CoA in the cytosol. Hydroxymethylglutaryl CoA synthase (ir) (EC 2.3.3.10), no gene assigned.
- 3-Oxooctanoyl-CoA + CoA → Acetyl-CoA + Hexanoyl-CoA (n-C6:0CoA) in the cytosol. 3-ketoacyl-CoA thiolase (EC 2.3.1.9), encoded by WP_066908282.1 or WP_066914954.1 or WP_066917439.1.
- 3-Oxodecanoyl-CoA + CoA → Acetyl-CoA + Octanoyl-CoA (n-C8:0CoA) in the cytosol. 3-ketoacyl-CoA thiolase (EC 2.3.1.9), encoded by WP_066908282.1 or WP_066914954.1 or WP_066917439.1.
- 3-Oxododecanoyl-CoA + CoA → Acetyl-CoA + Decanoyl-CoA (n-C10:0CoA) in the cytosol. 3-ketoacyl-CoA thiolase (EC 2.3.1.9), encoded by WP_066908282.1 or WP_066914954.1 or WP_066917439.1.
- 3-Oxotetradecanoyl-CoA + CoA → Acetyl-CoA + Dodecanoyl-CoA (n-C12:0CoA) in the cytosol. 3-ketoacyl-CoA thiolase (EC 2.3.1.9), encoded by WP_066908282.1 or WP_066914954.1 or WP_066917439.1.
- 3-Oxohexadecanoyl-CoA + CoA → Acetyl-CoA + Tetradecanoyl-CoA (n-C14:0CoA) in the cytosol. 3-ketoacyl-CoA thiolase (EC 2.3.1.9), encoded by WP_066908282.1 or WP_066914954.1 or WP_066917439.1.
- Nicotinate D-ribonucleotide + Diphosphate ⇌ H+ + Nicotinate + 5-Phospho-alpha-D-ribose 1-diphosphate in the cytosol. Nicotinate phosphoribosyltransferase, encoded by WP_066914655.1.
- H2O + 2-Oxopent-4-enoate → 4-Hydroxy-2-oxopentanoate in the cytosol. OP4ENH3 (EC 4.2.1.80), encoded by WP_066916376.1.
- 3-Phospho-D-glycerate ⇌ D-Glycerate 2-phosphate in the cytosol. Phosphoglycerate mutase (EC 5.4.2.12), encoded by WP_066913509.1.
- D-Glucose 6-phosphate + H2O → D-Glucose + Phosphate in the cytosol. PPGKr (EC 3.1.3.9), encoded by WP_066909909.1.
- 8 H+ + Sulfite + 3 Ferredoxin (reduced form 4:2) → 3 H2O + Hydrogen sulfide + 3 Ferredoxin (oxidized form 4:2) in the cytosol. Sulfite reductase (ferredoxin dependent), no gene assigned.
- H2O + L Cystathionine → 2-Oxobutanoate + L-Cysteine + Ammonium in the cytosol. Cystathionine g lyase, encoded by WP_066909265.1.
- 0.000215957 10-Formyltetrahydrofolate + 0.497466 L-Alanine + 0.000215957 S-Adenosyl-L-methionine + 0.286451 L-Arginine + 0.233442 L-Asparagine + 0.233442 L-Aspartate + 52.4155 ATP + 0.00504062 Calcium + 0.00504062 Chloride + 0.000557809 CoA + 9.68419e-05 Co2+ + 0.129292 CTP + 0.000686609 Cu2+ + 0.0886878 L-Cysteine + 0.0253397 DATP + 0.0261638 DCTP + 0.0261638 DGTP + 0.0253397 DTTP + 0.000215957 FAD + 0.00650293 Fe2+ + 0.00756142 Fe3+ + 0.254849 L-Glutamine + 0.254849 L-Glutamate + 0.59329 Glycine + 0.208303 GTP + 47.0666 H2O + 0.0917461 L-Histidine + 0.281354 L-Isoleucine + 0.189029 Potassium + 0.436303 L-Leucine + 0.332324 L-Lysine + 0.148832 L-Methionine + 0.00840103 Magnesium + 0.000215957 5,10-Methylenetetrahydrofolate + 0.000669178 Mn2+ + 9.68419e-05 Menaquinol 8 + 0.00177318 NAD+ + 0.000432883 NADP+ + 0.179414 L-Phenylalanine + 0.214074 L-Proline + 0.000215957 Pyridoxal 5'-phosphate + 0.000215957 Riboflavin + 0.208977 L-Serine + 0.004201 Sulfate + 0.000215957 5,6,7,8-Tetrahydrofolate + 0.000215957 Thiamine diphosphate + 0.245675 L-Threonine + 0.0550478 L-Tryptophan + 0.133541 L-Tyrosine + 0.0968419 Undecaprenyl-diphospho-N-acetylmuramoyl-(N-acetylglucosamine)-L-ala-D-glu-meso-2,6-diaminopimeloyl-D-ala-D-ala + 0.139553 UTP + 0.409798 L-Valine + 0.000330231 Zinc → 52.2462 ADP + 52.2462 H+ + 52.242 Phosphate + 0.749462 Diphosphate in the cytosol. Biomass reaction, no gene assigned.
- H2O + L Cystathionine → L-Homocysteine + Ammonium + Pyruvate in the cytosol. Cystathionine b lyase, encoded by WP_066909265.1.
- L-Homocysteine + L-Serine → H2O + L Cystathionine in the cytosol. Cystathionine b synthase, no gene assigned.